MapMan bin: Coenzyme metabolism > NAD/NADP biosynthesis > Preiss-Handler salvage pathway > nicotinamidase (NIC)
Species: Solanum lycopersicum
Database: MapMan bin assignment (PLAZA 5.0)
Identifier: 7.9.2.1
Parent bin: Coenzyme metabolism > NAD/NADP biosynthesis > Preiss-Handler salvage pathway

Genes assigned to this bin (3):
- LOC101252316 (nicotinamidase 2)
- LOC101265590 (nicotinamidase 1)
- Solyc11g010650.4
